Phenylalanine, tyrosine and tryptophan biosynthesis in Candidatus Bacteroides intestinigallinarum
Subsystem of 2838470.7 (emmamglass/ProbioticsAndWomensHealth), a genome-scale metabolic model of Candidatus Bacteroides intestinigallinarum. It holds 17 reactions and 23 genes.
The model file names no subsystems; reactions are grouped by the subsystem or pathway that their identifiers have in BiGG, VMH, KEGG or MetaCyc, so a group may be only a fragment of its pathway.
Gene identifiers with a prefix, such as bxy:BXY_30950, appear to be sequence matches in KEGG and can belong to other species.

reaction | equation | compartment | EC | gene rule | PMID
rxn32559_c: 3-Dehydroquinate-Synthase-Rxn.D | DAHP → 5-Dehydroquinate + Phosphate | cytosol | 4.2.3.4 | bxy:BXY_30950 | -
rxn30580_c: 3-DEHYDROQUINATE-DEHYDRATASE-RXN | 5-Dehydroquinate ⇌ 3-Dehydroshikimate + H2O | cytosol | 4.2.1.10 | bxy:BXY_20220 | -
rxn27110_c: Shikimate 5-Dehydrogenase | NADP + Shikimate ⇌ NADPH + H+ + 3-Dehydroshikimate | cytosol | 1.1.1.25, 1.1.1.282 | boa:Bovatus_04499 | -
rxn38710_c: ATP:shikimate 3-phosphotransferase | Shikimate + ATP ⇌ ADP + H+ + 3-phosphoshikimate | cytosol | 2.7.1.71 | boa:Bovatus_03527 | -
rxn33166_c: 3-Phosphoshikimate 1-Carboxyvinyltransferase | 3-phosphoshikimate + Phosphoenolpyruvate → 5-O--1-Carboxyvinyl-3-phosphoshikimate + Phosphate | cytosol | 2.5.1.19 | bxy:BXY_10990 or elt:FGE20_03965 or rar:RIA_1481 | -
rxn32460_c: Chorismate Synthase | 5-O--1-Carboxyvinyl-3-phosphoshikimate → Phosphate + Chorismate | cytosol | 4.2.3.5 | boa:Bovatus_02129 | -
rxn38043_c: ANS | L-Glutamine + Chorismate → Pyruvate + Anthranilate + L-Glutamate + H+ | cytosol | 4.1.3.27 | boa:Bovatus_01217 or boa:Bovatus_01218 or dmr:Deima_2197 or tco:Theco_1845 | -
rxn38274_c: ANPRT | Anthranilate + PRPP → PPi + H+ + N-5-phosphoribosyl-anthranilate | cytosol | 2.4.2.18 | daa:AKL17_1428 or boa:Bovatus_01219 | -
rxn28082_c: Pra Isomerase | N-5-phosphoribosyl-anthranilate ⇌ 1-(2-carboxyphenylamino)-1-deoxyribulose 5-phosphate | cytosol | 5.3.1.24 | boa:Bovatus_01221 | -
rxn33706_c: 1-(2-Carboxyphenylamino)-1-deoxy-D-ribulose-5-phosphate | 1-(2-carboxyphenylamino)-1-deoxyribulose 5-phosphate + H+ → H2O + CO2 + Indoleglycerol phosphate | cytosol | 4.1.1.48 | boa:Bovatus_01220 | -
rxn33281_c: (1S,2R)-1-C-(Indol-3-Yl)Glycerol 3-Phosphate D-Glyceraldehyde-3-Phosphate-Lyase | Indoleglycerol phosphate ⇌ Glyceraldehyde3-phosphate + indol | cytosol | 4.1.2.8, 4.2.1.20 | boa:Bovatus_01222 or boa:Bovatus_04870 or boa:Bovatus_01216 | -
rxn30979_c: L-Serine hydro-lyase (adding indoleglycerol-phosphate) | L-Serine + indol → L-Tryptophan + H2O | cytosol | 4.2.1.122, 4.2.1.20 | boa:Bovatus_01222 or boa:Bovatus_04870 or boa:Bovatus_01216 | -
rxn32242_c: Chorismate Pyruvate-Lyase (Amino-Accepting; Anthranilate-Forming) | NH3 + Chorismate → H2O + Pyruvate + H+ + Anthranilate | cytosol | 4.1.3.27 | boa:Bovatus_01217 or boa:Bovatus_01218 or dmr:Deima_2197 or tco:Theco_1845 | -
rxn33299_c: Chorismate Mutase | Chorismate → Prephenate | cytosol | 5.4.99.5 | boa:Bovatus_04051 | -
rxn33078_c: Prephenate Dehydrogenase | NAD + Prephenate → NADH + p-hydroxyphenylpyruvate + CO2 | cytosol | 1.3.1.12 | ial:IALB_1606 or pfus:ADJ77_03710 | -
rxn33346_c: Prephenate Dehydratase | H+ + Prephenate → H2O + CO2 + Phenylpyruvate | cytosol | 4.2.1.51, 4.2.1.91 | boa:Bovatus_04053 | -
rxn19253_c: L-Arogenate hydro-lyase (decarboxylating) | Pretyrosine + H+ → H2O + CO2 + L-Phenylalanine | cytosol | 4.2.1.51, 4.2.1.91 | boa:Bovatus_04053 | -

Genes: boa:Bovatus_01222, boa:Bovatus_04870, boa:Bovatus_01216, ial:IALB_1606, pfus:ADJ77_03710, boa:Bovatus_01217, boa:Bovatus_01218, dmr:Deima_2197, tco:Theco_1845, boa:Bovatus_01220, boa:Bovatus_04051, boa:Bovatus_01221, bxy:BXY_10990, elt:FGE20_03965, rar:RIA_1481, bxy:BXY_30950, daa:AKL17_1428, boa:Bovatus_01219, boa:Bovatus_03527, boa:Bovatus_02129, bxy:BXY_20220, boa:Bovatus_04499, boa:Bovatus_04053